A KEGG organism pathway
Organism: Neisseria zalophi (Prokaryotes > Bacteria > Betaproteobacteria > Neisseria)
Projected from a reference pathway through KEGG orthologs, so not all of it need apply to this organism.
Only part of this genome's gene assignments is listed here.

[Reactions]
- Succinate semialdehyde => Succinate. Succinate semialdehyde + NAD+ + H2O <=> Succinate + NADH + H+ (R00713, EC 1.2.1.16, 1.2.1.24). Catalysed by succinate-semialdehyde dehydrogenase / glutarate-semialdehyde dehydrogenase: D0T92_10635; succinate-semialdehyde dehydrogenase: D0T92_06630.
- Succinate semialdehyde => Succinate. Succinate semialdehyde + NADP+ + H2O <=> Succinate + NADPH + H+ (R00714, EC 1.2.1.16, 1.2.1.79). Catalysed by succinate-semialdehyde dehydrogenase / glutarate-semialdehyde dehydrogenase: D0T92_10635; succinate-semialdehyde dehydrogenase: D0T92_06630.
- L-Glutamate <=> Ammonia + 2-Oxoglutarate. L-Glutamate + NADP+ + H2O <=> 2-Oxoglutarate + Ammonia + NADPH + H+ (R00248, EC 1.4.1.13, 1.4.1.4). Catalysed by glutamate dehydrogenase (NADP+): D0T92_00010; glutamate synthase (NADPH) large chain: D0T92_03940; glutamate synthase (NADPH) small chain: D0T92_03945.
- L-Glutamine + 2-Oxoglutarate => L-Glutamate. 2 L-Glutamate + NADP+ <=> L-Glutamine + 2-Oxoglutarate + NADPH + H+ (R00114, EC 1.4.1.13). Catalysed by glutamate synthase (NADPH) large chain: D0T92_03940; glutamate synthase (NADPH) small chain: D0T92_03945.
- L-Glutamate => L-Glutamine. ATP + L-Glutamate + Ammonia <=> ADP + Orthophosphate + L-Glutamine (R00253, EC 6.3.1.2). Catalysed by glutamine synthetase: glnA (D0T92_03950).
- L-Glutamine => Ammonia + L-Glutamate. L-Glutamine + H2O <=> L-Glutamate + Ammonia (R00256, EC 6.3.5.5). Catalysed by carbamoyl-phosphate synthase large subunit: D0T92_00425, D0T92_00590; carbamoyl-phosphate synthase small subunit: D0T92_01875.
- L-Glutamine => Carbamoyl phosphate. 2 ATP + L-Glutamine + HCO3- + H2O <=> 2 ADP + Orthophosphate + L-Glutamate + Carbamoyl phosphate (R00575, EC 6.3.5.5). Catalysed by carbamoyl-phosphate synthase large subunit: D0T92_00425, D0T92_00590; carbamoyl-phosphate synthase small subunit: D0T92_01875.
- L-Glutamine => D-Glucosamine 6-phosphate. L-Glutamine + D-Fructose 6-phosphate <=> L-Glutamate + D-Glucosamine 6-phosphate (R00768, EC 2.6.1.16). Catalysed by glutamine---fructose-6-phosphate transaminase (isomerizing): glmS (D0T92_01700).
- L-Glutamine => 5-Phosphoribosylamine. 5-Phosphoribosylamine + Diphosphate + L-Glutamate <=> L-Glutamine + 5-Phospho-alpha-D-ribose 1-diphosphate + H2O (R01072, EC 2.4.2.14). Catalysed by amidophosphoribosyltransferase: D0T92_08865.
- (S)-1-Pyrroline-5-carboxylate <=> L-Glutamate. (S)-1-Pyrroline-5-carboxylate + NAD+ + 2 H2O <=> L-Glutamate + NADH + H+ (R00707, EC 1.2.1.88). Catalysed by RHH-type transcriptional regulator, proline utilization regulon repressor / proline dehydrogenase / delta 1-pyrroline-5-carboxylate dehydrogenase: putA (D0T92_02755).
- (S)-1-Pyrroline-5-carboxylate <=> L-Glutamate. (S)-1-Pyrroline-5-carboxylate + NADP+ + 2 H2O <=> L-Glutamate + NADPH + H+ (R00708, EC 1.2.1.88). Catalysed by RHH-type transcriptional regulator, proline utilization regulon repressor / proline dehydrogenase / delta 1-pyrroline-5-carboxylate dehydrogenase: putA.
- L-Aspartate <=> Oxaloacetate. L-Aspartate + 2-Oxoglutarate <=> Oxaloacetate + L-Glutamate (R00355, EC 2.6.1.1). Catalysed by aspartate aminotransferase: D0T92_08030.
- L-Asparagine => L-Aspartate. L-Asparagine + H2O <=> L-Aspartate + Ammonia (R00485, EC 3.5.1.1). Catalysed by L-asparaginase: D0T92_07675.
- L-Aspartate => N6-(1,2-Dicarboxyethyl)-AMP. GTP + IMP + L-Aspartate <=> GDP + Orthophosphate + N6-(1,2-Dicarboxyethyl)-AMP (R01135, EC 6.3.4.4). Catalysed by adenylosuccinate synthase: D0T92_09875.
- N6-(1,2-Dicarboxyethyl)-AMP => Fumarate. N6-(1,2-Dicarboxyethyl)-AMP <=> Fumarate + AMP (R01083, EC 4.3.2.2). Catalysed by adenylosuccinate lyase: D0T92_10250.
- L-Aspartate => N-Carbamoyl-L-aspartate. Carbamoyl phosphate + L-Aspartate <=> Orthophosphate + N-Carbamoyl-L-aspartate (R01397, EC 2.1.3.2). Catalysed by aspartate carbamoyltransferase catalytic subunit: pyrB (D0T92_11355).
- L-Aspartate => N-(L-Arginino)succinate. ATP + L-Citrulline + L-Aspartate <=> AMP + Diphosphate + N-(L-Arginino)succinate (R01954, EC 6.3.4.5). Catalysed by argininosuccinate synthase: D0T92_09560.
- N-(L-Arginino)succinate => Fumarate. N-(L-Arginino)succinate <=> Fumarate + L-Arginine (R01086, EC 4.3.2.1). Catalysed by argininosuccinate lyase: argH (D0T92_06530).

The pathway described above: Alanine, aspartate and glutamate metabolism - Neisseria zalophi
KEGG pathway nzl00250
Class: Metabolism > Amino acid metabolism
